Ergothioneine biosynthesis in Kribbella sindirgiensis

Class: Amino-acid biosynthesis. Proteins placed by automatic annotation (unreviewed entries).

Member: glutamate--cysteine ligase (EC 6.3.2.2). Genes: egtA (E0H50_04515, A0A4R0J2D4)
  L-cysteine + L-glutamate + ATP = gamma-L-glutamyl-L-cysteine + ADP + phosphate + H(+) [RHEA:13285]
Member: L-histidine N(alpha)-methyltransferase (EC 2.1.1.44). Genes: egtD (E0H50_04500, A0A4R0IYR0)
  L-histidine + 3 S-adenosyl-L-methionine = hercynine + 3 S-adenosyl-L-homocysteine + 3 H(+) [RHEA:38471]
Member: gamma-glutamyl hercynylcysteine S-oxide synthase (EC 1.14.99.50). Genes: egtB (E0H50_04510, A0A4R0IYS7)
  gamma-L-glutamyl-L-cysteine + hercynine + O2 = gamma-L-glutamyl-hercynylcysteine S-oxide + H2O [RHEA:42672]
Member: gamma-glutamyl hercynylcysteine S-oxide hydrolase (EC 3.5.1.118). Genes: egtC (E0H50_04505, A0A4V2M5B7)
  gamma-L-glutamyl-hercynylcysteine S-oxide + H2O = S-(hercyn-2-yl)-L-cysteine S-oxide + L-glutamate [RHEA:42684]
